Pathway: Ascorbate and aldarate metabolism - Methylocella silvestris
KEGG pathway msl00053
Organism: Methylocella silvestris (Prokaryotes > Bacteria > Alphaproteobacteria > Methylocella)
Projected from a reference pathway through KEGG orthologs, so not all of it need apply to this organism.
Class: Metabolism > Carbohydrate metabolism

[UDP-GlcA/GalA biosynthesis, UDP-Glc => UDP-GlcA => UDP-GalA (module M00999, complete in this genome)]
(1) UDP-glucose => UDP-glucuronate. UDP-glucose + H2O + 2 NAD+ <=> UDP-glucuronate + 2 NADH + 2 H+ (R00286, EC 1.1.1.22). Catalysed by UDPglucose 6-dehydrogenase: Msil_2329.
(2) UDP-glucuronate <=> UDP-D-galacturonate (R01385, EC 5.1.3.6). Catalysed by UDP-glucuronate 4-epimerase: Msil_1168.

[Further reactions]
L-Galactose => L-Galactono-1,4-lactone. L-Galactose + NAD+ <=> L-Galactono-1,4-lactone + NADH + H+ (R07675, EC 1.1.1.122). Catalysed by D-threo-aldose 1-dehydrogenase: Msil_0205.

[Modules complete in this genome]
UDP-GlcA/GalA biosynthesis, UDP-Glc => UDP-GlcA => UDP-GalA (M00999)
